Pathway: Oxidative phosphorylation - Bergeyella porcorum
KEGG pathway bpor00190
Organism: Bergeyella porcorum (Prokaryotes > Bacteria > Bacteroidota > Bergeyella)
Projected from a reference pathway through KEGG orthologs, so not all of it need apply to this organism.
Class: Metabolism > Energy metabolism

## Reactions
* Succinate + Quinone => Fumarate + Hydroquinone. Quinone + Succinate <=> Hydroquinone + Fumarate (R02164, EC 1.3.5.1). Catalysed by succinate dehydrogenase flavoprotein subunit: BPO_1998; succinate dehydrogenase iron-sulfur subunit: BPO_1999; succinate dehydrogenase cytochrome b subunit: BPO_1997.
* Ubiquinone + NADH + H+ => Ubiquinol + NAD+. Ubiquinone + NADH + H+ + 4 H+ <=> Ubiquinol + NAD+ + 4 H+ (R11945, EC 7.1.1.2). Catalysed by NADH-quinone oxidoreductase subunit A: nuoA (BPO_2157); NADH-quinone oxidoreductase subunit B: nuoB (BPO_2156); NADH-quinone oxidoreductase subunit C: nuoC (BPO_2155); NADH-quinone oxidoreductase subunit D: nuoD (BPO_2153); NADH-quinone oxidoreductase subunit E: nuoE (BPO_2152); NADH-quinone oxidoreductase subunit F: nuoF (BPO_2151); NADH-quinone oxidoreductase subunit G: nuoG (BPO_2149); NADH-quinone oxidoreductase subunit H: nuoH (BPO_2148); NADH-quinone oxidoreductase subunit I: nuoI (BPO_2147); NADH-quinone oxidoreductase subunit J: nuoJ (BPO_2146); NADH-quinone oxidoreductase subunit K: nuoK (BPO_2145); NADH-quinone oxidoreductase subunit L: nuoL (BPO_2144); NADH-quinone oxidoreductase subunit M: nuoM (BPO_2143).

## Other genes on the map
* BPO_0652: hypothetical protein [K03885; EC 1.6.5.9]
* ccoNO (BPO_1720): bifunctional cbb3-type cytochrome C oxidase subunit I/II [K15862; EC 7.1.1.9]
* ccoQ (BPO_1721): cytochrome C oxidase Cbb3 [K00407]
* ccoP (BPO_1722): cytochrome c oxidase, cbb3-type, subunit III [K00406]
* BPO_0571: cytochrome c domain protein [K08738]
* atpA (BPO_0417): ATP synthase f1 subcomplex alpha subunit [K02111; EC 7.1.2.2, 7.2.2.1]
* atpD (BPO_0301): F0F1 ATP synthase subunit beta [K02112; EC 7.1.2.2, 7.2.2.1]
* atpG (BPO_0416): ATP synthase F1 subunit gamma [K02115]
* atpH (BPO_0418): ATP synthase F1 subunit delta [K02113]
* atpC (BPO_0300): F-type H+-transporting ATPase subunit epsilon [K02114]
* atpB (BPO_0421): ATP synthase F0 subunit A [K02108]
* atpF (BPO_0419): ATP synthase f0 subcomplex b subunit [K02109]
* atpE (BPO_0420): ATP synthase F0 subunit C [K02110]
* ppa (BPO_0186): inorganic pyrophosphatase [K01507; EC 3.6.1.1]
* ppk (BPO_0569): polyphosphate kinase 1 [K00937; EC 2.7.4.1]
* ppk2 (BPO_1593): polyphosphate kinase 2 [K22468; EC 2.7.4.34]

## Modules complete in this genome
* Cytochrome c oxidase, cbb3-type (M00156)
* F-type ATPase, prokaryotes and chloroplasts (M00157)
